Fatty acid beta-oxidation in Salisediminibacterium halotolerans

Class: Lipid metabolism. Proteins placed by automatic annotation (unreviewed entries).

Member: 3-hydroxyacyl-CoA dehydrogenase (EC 1.1.1.35). Genes: SAMN05444126_12233 (A0A1H9VNN1)
  a (3S)-3-hydroxyacyl-CoA + NAD(+) = a 3-oxoacyl-CoA + NADH + H(+) [RHEA:22432]
